# Amino sugar and nucleotide sugar metabolism - Mesoplasma coleopterae
KEGG pathway mcol00520
Organism: Mesoplasma coleopterae (Prokaryotes > Bacteria > Mycoplasmatota > Mesoplasma)
Genes are placed on KEGG's reference pathway by orthology. The organism may not use every step.
Only part of this genome's gene assignments is listed here.
Class: Metabolism > Glycan biosynthesis and metabolism

UDP-Glc biosynthesis, Glc => UDP-Glc (module M00549, partly present)
1. alpha-D-Glucose => alpha-D-Glucose 6-phosphate. ATP + alpha-D-Glucose <=> ADP + alpha-D-Glucose 6-phosphate (R01786, EC 2.7.1.2). Catalysed by glucokinase: glk (MCOLE_v1c05160).
2. alpha-D-Glucose 6-phosphate <=> D-Glucose 1-phosphate. D-Glucose 1-phosphate <=> alpha-D-Glucose 6-phosphate (R00959, EC 5.4.2.2). Catalysed by phosphoglucomutase: manB (MCOLE_v1c01330).
3. D-Glucose 1-phosphate <=> UDP-glucose. Reaction R00289.

Further reactions
  N-Acetyl-D-glucosamine => N-Acetyl-D-glucosamine 6-phosphate. Protein N(pi)-phospho-L-histidine + N-Acetyl-D-glucosamine <=> Protein histidine + N-Acetyl-D-glucosamine 6-phosphate (R05199, EC 2.7.1.193). Catalysed by sugar PTS system EIIA component: crr (MCOLE_v1c02050).
  N-Acetylmuramate => N-Acetylmuramic acid 6-phosphate. N-Acetylmuramate + Protein N(pi)-phospho-L-histidine <=> N-Acetylmuramic acid 6-phosphate + Protein histidine (R08559, EC 2.7.1.192). Catalysed by sugar PTS system EIIA component: crr.
  alpha-D-Glucose 6-phosphate <=> beta-D-Fructose 6-phosphate (R02740, EC 5.3.1.9). Catalysed by glucose-6-phosphate isomerase: pgi (MCOLE_v1c02740).
  alpha-D-Glucose 6-phosphate <=> D-Fructose 6-phosphate (R13199, EC 5.3.1.9). Catalysed by glucose-6-phosphate isomerase: pgi.
  D-Fructose => D-Fructose 6-phosphate. ATP + D-Fructose <=> ADP + D-Fructose 6-phosphate (R00760, EC 2.7.1.4). Catalysed by fructokinase: scrK (MCOLE_v1c05370).
  D-Glucose => alpha-D-Glucose 6-phosphate. Protein N(pi)-phospho-L-histidine + D-Glucose <=> Protein histidine + alpha-D-Glucose 6-phosphate (R02738, EC 2.7.1.199). Catalysed by sugar PTS system EIIA component: crr; glucose PTS system EIICB or EIICBA component: ptsG (MCOLE_v1c02320).
